IMP biosynthesis via de novo pathway in Sedimenticola selenatireducens

Class: Purine metabolism. Proteins placed by automatic annotation (unreviewed entries).

Sub-pathway: IMP from 5-formamido-1-(5-phospho-D-ribosyl)imidazole-4-carboxamide
Step 1 of 1: IMP cyclohydrolase (EC 3.5.4.10); phosphoribosylaminoimidazolecarboxamide formyltransferase (EC 2.1.2.3). Genes: purH (FHP88_04010, A0A558DSM4)
  IMP + H2O = 5-formamido-1-(5-phospho-D-ribosyl)imidazole-4-carboxamide [RHEA:18445]
  (6R)-10-formyltetrahydrofolate + 5-amino-1-(5-phospho-beta-D-ribosyl)imidazole-4-carboxamide = 5-formamido-1-(5-phospho-D-ribosyl)imidazole-4-carboxamide + (6S)-5,6,7,8-tetrahydrofolate [RHEA:22192]

Sub-pathway: N(1)-(5-phospho-D-ribosyl)glycinamide from 5-phospho-alpha-D-ribose 1-diphosphate
Step 1 of 2: amidophosphoribosyltransferase (EC 2.4.2.14). Genes: purF (FHP88_02620, A0A558DVL3)
  5-phospho-beta-D-ribosylamine + L-glutamate + diphosphate = 5-phospho-alpha-D-ribose 1-diphosphate + L-glutamine + H2O [RHEA:14905]
Step 2 of 2: phosphoribosylamine--glycine ligase (EC 6.3.4.13). Genes: purD (FHP88_04020, A0A557SGS8)
  5-phospho-beta-D-ribosylamine + glycine + ATP = N(1)-(5-phospho-beta-D-ribosyl)glycinamide + ADP + phosphate + H(+) [RHEA:17453]

Sub-pathway: N(2)-formyl-N(1)-(5-phospho-D-ribosyl)glycinamide from N(1)-(5-phospho-D-ribosyl)glycinamide (10-formyl THF route)
Step 1 of 1: phosphoribosylglycinamide formyltransferase 1 (EC 2.1.2.2). Genes: purN (FHP88_09525, A0A557SCT7)
  N(1)-(5-phospho-beta-D-ribosyl)glycinamide + (6R)-10-formyltetrahydrofolate = N(2)-formyl-N(1)-(5-phospho-beta-D-ribosyl)glycinamide + (6S)-5,6,7,8-tetrahydrofolate + H(+) [RHEA:15053]

Sub-pathway: 5-amino-1-(5-phospho-D-ribosyl)imidazole from N(2)-formyl-N(1)-(5-phospho-D-ribosyl)glycinamide
Step 1 of 2: phosphoribosylformylglycinamidine synthase (EC 6.3.5.3). Genes: purL (FHP88_10080, A0A557SBP1)
  N(2)-formyl-N(1)-(5-phospho-beta-D-ribosyl)glycinamide + L-glutamine + ATP + H2O = 2-formamido-N(1)-(5-O-phospho-beta-D-ribosyl)acetamidine + L-glutamate + ADP + phosphate + H(+) [RHEA:17129]
Step 2 of 2: phosphoribosylformylglycinamidine cyclo-ligase (EC 6.3.3.1). Genes: purM (FHP88_09530, A0A558E1D6)
  2-formamido-N(1)-(5-O-phospho-beta-D-ribosyl)acetamidine + ATP = 5-amino-1-(5-phospho-beta-D-ribosyl)imidazole + ADP + phosphate + H(+) [RHEA:23032]

Sub-pathway: 5-amino-1-(5-phospho-D-ribosyl)imidazole-4-carboxylate from 5-amino-1-(5-phospho-D-ribosyl)imidazole (N5-CAIR route)
Step 2 of 2: 5-(carboxyamino)imidazole ribonucleotide mutase (EC 5.4.99.18). Genes: purE (FHP88_05725, A0A557SHQ0)
  5-carboxyamino-1-(5-phospho-D-ribosyl)imidazole + H(+) = 5-amino-1-(5-phospho-D-ribosyl)imidazole-4-carboxylate [RHEA:13193]

Sub-pathway: 5-amino-1-(5-phospho-D-ribosyl)imidazole-4-carboxamide from 5-amino-1-(5-phospho-D-ribosyl)imidazole-4-carboxylate
Step 1 of 2: phosphoribosylaminoimidazolesuccinocarboxamide synthase (EC 6.3.2.6). Genes: purC (FHP88_15240, A0A557S079)
  5-amino-1-(5-phospho-D-ribosyl)imidazole-4-carboxylate + L-aspartate + ATP = (2S)-2-[5-amino-1-(5-phospho-beta-D-ribosyl)imidazole-4-carboxamido]succinate + ADP + phosphate + 2 H(+) [RHEA:22628]
Step 2 of 2: adenylosuccinate lyase (EC 4.3.2.2). Genes: purB (FHP88_11775, A0A557S7Z7)
  (2S)-2-[5-amino-1-(5-phospho-beta-D-ribosyl)imidazole-4-carboxamido]succinate = 5-amino-1-(5-phospho-beta-D-ribosyl)imidazole-4-carboxamide + fumarate [RHEA:23920]
  N(6)-(1,2-dicarboxyethyl)-AMP = fumarate + AMP [RHEA:16853]
